Organism: Chenopodium quinoa
Source: MapMan bin assignment (PLAZA 5.0)

Component TAF5 (2):
LOC110720451, LOC110721590

Component TAF6 (4):
- AUR62015100
- AUR62015901
- LOC110701934 (transcription initiation factor TFIID subunit 6-like)
- LOC110720863 (transcription initiation factor TFIID subunit 6-like)

Component TAF9 (6):
AUR62029931, AUR62033567, AUR62034601, AUR62043147, LOC110701175, LOC110736497

Component TAF10 (2):
- AUR62020301
- AUR62037698

Component TAF12 (2):
AUR62000647 AUR62033516

MapMan bin: RNA biosynthesis > RNA polymerase II-dependent transcription > transcription co-activation > TAF module shared with SAGA/TFIId complexes
Identifier: 15.3.4.1
Parent bin: RNA biosynthesis > RNA polymerase II-dependent transcription > transcription co-activation
Child terms with annotated genes: RNA biosynthesis > RNA polymerase II-dependent transcription > transcription co-activation > TAF module shared with SAGA/TFIId complexes > component TAF5 (2); RNA biosynthesis > RNA polymerase II-dependent transcription > transcription co-activation > TAF module shared with SAGA/TFIId complexes > component TAF6 (4); RNA biosynthesis > RNA polymerase II-dependent transcription > transcription co-activation > TAF module shared with SAGA/TFIId complexes > component TAF9 (6); RNA biosynthesis > RNA polymerase II-dependent transcription > transcription co-activation > TAF module shared with SAGA/TFIId complexes > component TAF10 (2); RNA biosynthesis > RNA polymerase II-dependent transcription > transcription co-activation > TAF module shared with SAGA/TFIId complexes > component TAF12 (2)
